F511_07593 targets
Dorcoceras hygrometricum, PlantRegMap

Method: promoter motif matches that lie in conserved elements or pass the FunTFBS conservation filter

Targets with a functional binding site (FunTFBS) (11):
F511_19568, F511_06873, F511_22742, F511_41235, F511_12190, F511_05196, F511_28754, F511_12413, F511_20400, F511_27582, F511_13004

Targets with a motif in a conserved element (89):
F511_00032, F511_00441, F511_00739, F511_01106, F511_01366, F511_01425, F511_01448, F511_01797, F511_02005, F511_02745, F511_03170, F511_03363, F511_03898, F511_04003, F511_04406, F511_04937, F511_05165, F511_06030, F511_06098, F511_06248, F511_06318, F511_06888, F511_07670, F511_07895, F511_08641,
F511_08663, F511_09643, F511_10460, F511_10684, F511_10692, F511_10810, F511_11066, F511_11493, F511_11778, F511_13535, F511_14176, F511_14660, F511_14734, F511_15191, F511_16092, F511_18187, F511_18512, F511_18669, F511_18769, F511_18940, F511_18952, F511_18953, F511_19338, F511_20624, F511_21356,
F511_21739, F511_22867, F511_24692, F511_24893, F511_24916, F511_24944, F511_25798, F511_26660, F511_26982, F511_27652, F511_27806, F511_28123, F511_28124, F511_28424, F511_28478, F511_29372, F511_29857, F511_31207, F511_32717, F511_32745, F511_33561, F511_33868, F511_34058, F511_34160, F511_34249,
F511_37674, F511_38143, F511_38537, F511_38864, F511_39279, F511_39473, F511_40001, F511_40070, F511_40619, F511_40620, F511_40954, F511_41494, F511_41612, F511_42172
